Organism: Pseudohaliea rubra DSM 19751. Proteins placed by automatic annotation (unreviewed entries).

Sub-pathway: glycine from L-threonine
Step 1 of 2: L-threonine 3-dehydrogenase (EC 1.1.1.103). Genes: tdh (HRUBRA_00721, A0A095XY74)
  L-threonine + NAD(+) = (2S)-2-amino-3-oxobutanoate + NADH + H(+) [RHEA:13161]
Step 2 of 2: glycine C-acetyltransferase (EC 2.3.1.29). Genes: kbl (HRUBRA_00720, A0A095VTL0)
  glycine + acetyl-CoA = (2S)-2-amino-3-oxobutanoate + CoA [RHEA:20736]

Pathway: L-threonine degradation via oxydo-reductase pathway (amino-acid degradation) in Pseudohaliea rubra DSM 19751.
